Organism: Marchantia polymorpha
Source: MapMan bin assignment (PLAZA 5.0)

Genes assigned to this bin (1):
- Mapoly0002s0123

MapMan bin: Nutrient uptake > phosphorus assimilation > phosphate signalling > regulatory protein (SPX)
Identifier: 25.3.1.2
Parent bin: Nutrient uptake > phosphorus assimilation > phosphate signalling
